Photosynthesis > photophosphorylation > photosystem I > assembly and maintenance > assembly factor (PSA2)
Durio zibethinus, MapMan bin assignment (PLAZA 5.0)

Identifier: 1.1.4.3.7
Parent bin: Photosynthesis > photophosphorylation > photosystem I > assembly and maintenance

Genes assigned to this bin (1):
- Duzib168G0997
